AMP biosynthesis via salvage pathway in Ferrimonas sediminicola

Class: Purine metabolism. Proteins placed by automatic annotation (unreviewed entries).

Sub-pathway: AMP from ADP
Step 1 of 1: adenylate kinase (EC 2.7.4.3). Genes: adk (FCL40_10475, A0A4U1BDJ5)
  AMP + ATP = 2 ADP [RHEA:12973]

Sub-pathway: AMP from adenine
Step 1 of 1: adenine phosphoribosyltransferase (EC 2.4.2.7). Genes: apt (FCL40_10510, A0A4U1BDC6)
  AMP + diphosphate = 5-phospho-alpha-D-ribose 1-diphosphate + adenine [RHEA:16609]
